Organism: Cenchrus purpureus
Source: MapMan bin assignment (PLAZA 5.0)

Genes assigned to this bin (6):
GWHGAORA000141, GWHGAORA004378, GWHGAORA004405, GWHGAORA039469, GWHGAORA043241, GWHGAORA051010

MapMan bin: Protein biosynthesis > organelle machinery > translation termination > peptide chain release factor (PrfA)
Identifier: 17.7.5.1
Parent bin: Protein biosynthesis > organelle machinery > translation termination
